Glycine biosynthesis in Knoellia aerolata DSM 18566

Class: Amino-acid biosynthesis. Proteins placed by automatic annotation (unreviewed entries).

Sub-pathway: glycine from L-serine
Step 1 of 1: glycine hydroxymethyltransferase (EC 2.1.2.1). Genes: glyA (N801_16680, A0A0A0JTN2)
  (6R)-5,10-methylene-5,6,7,8-tetrahydrofolate + glycine + H2O = (6S)-5,6,7,8-tetrahydrofolate + L-serine [RHEA:15481]
